Ergothioneine biosynthesis in Streptomyces zinciresistens K42

Class: Amino-acid biosynthesis. Proteins placed by automatic annotation (unreviewed entries).

Member: glutamate--cysteine ligase (EC 6.3.2.2). Genes: egtA (SZN_29757, G2GKA8)
  L-cysteine + L-glutamate + ATP = gamma-L-glutamyl-L-cysteine + ADP + phosphate + H(+) [RHEA:13285]
Member: L-histidine N(alpha)-methyltransferase (EC 2.1.1.44). Genes: egtD (SZN_29742, G2GKA5)
  L-histidine + 3 S-adenosyl-L-methionine = hercynine + 3 S-adenosyl-L-homocysteine + 3 H(+) [RHEA:38471]
Member: gamma-glutamyl hercynylcysteine S-oxide synthase (EC 1.14.99.50). Genes: egtB (SZN_29752, G2GKA7)
  gamma-L-glutamyl-L-cysteine + hercynine + O2 = gamma-L-glutamyl-hercynylcysteine S-oxide + H2O [RHEA:42672]
Member: gamma-glutamyl hercynylcysteine S-oxide hydrolase (EC 3.5.1.118). Genes: egtC (SZN_29747, G2GKA6)
  gamma-L-glutamyl-hercynylcysteine S-oxide + H2O = S-(hercyn-2-yl)-L-cysteine S-oxide + L-glutamate [RHEA:42684]
